Chorismate biosynthesis in Novilysobacter ciconiae

Class: Metabolic intermediate biosynthesis. Proteins placed by automatic annotation (unreviewed entries).

Sub-pathway: chorismate from D-erythrose 4-phosphate and phosphoenolpyruvate
Step 2 of 7: 3-dehydroquinate synthase (EC 4.2.3.4). Genes: aroB (INQ41_10290, A0A7S6ZRP2)
  7-phospho-2-dehydro-3-deoxy-D-arabino-heptonate = 3-dehydroquinate + phosphate [RHEA:21968]
Step 3 of 7: 3-dehydroquinate dehydratase (EC 4.2.1.10). Genes: aroQ (INQ41_01870, A0A7S6UGG1)
  3-dehydroquinate = 3-dehydroshikimate + H2O [RHEA:21096]
Step 4 of 7: shikimate dehydrogenase (NADP(+)) (EC 1.1.1.25). Genes: aroE (INQ41_00555, A0A7S6ZSB3)
  shikimate + NADP(+) = 3-dehydroshikimate + NADPH + H(+) [RHEA:17737]
Step 5 of 7: shikimate kinase (EC 2.7.1.71). Genes: aroK (INQ41_10285, A0A7S6ZRS7)
  shikimate + ATP = 3-phosphoshikimate + ADP + H(+) [RHEA:13121]
Step 6 of 7: 3-phosphoshikimate 1-carboxyvinyltransferase (EC 2.5.1.19). Genes: aroA (INQ41_08115, A0A7S6UE87)
  3-phosphoshikimate + phosphoenolpyruvate = 5-O-(1-carboxyvinyl)-3-phosphoshikimate + phosphate [RHEA:21256]
Step 7 of 7: chorismate synthase (EC 4.2.3.5). Genes: asd (INQ41_08545, A0A7S6ZRH8)
  5-O-(1-carboxyvinyl)-3-phosphoshikimate = chorismate + phosphate [RHEA:21020]
